Organism: Hordeum vulgare
Source: MapMan bin assignment (PLAZA 5.0)

Non-haem ferritin (2):
Horvu_MOREX_5H01G261500 Horvu_MOREX_4H01G164700

Transporter (2):
Horvu_MOREX_7H01G704300, Horvu_MOREX_6H01G235900

Transporter (3):
Horvu_MOREX_5H01G344800, Horvu_MOREX_2H01G483400, Horvu_MOREX_7H01G582200

MapMan bin: Nutrient uptake > metal homeostasis > iron > iron storage
Identifier: 25.4.2.4
Parent bin: Nutrient uptake > metal homeostasis > iron
Child terms with annotated genes: Nutrient uptake > metal homeostasis > iron > iron storage > non-haem ferritin (2); Nutrient uptake > metal homeostasis > iron > iron storage > iron transporter (PIC) (2); Nutrient uptake > metal homeostasis > iron > iron storage > iron transporter (VIT) (3)
